Thiamine diphosphate biosynthesis in Marinobacter gudaonensis

Class: Cofactor biosynthesis. Proteins placed by automatic annotation (unreviewed entries).

Sub-pathway: thiamine phosphate from 4-amino-2-methyl-5-diphosphomethylpyrimidine and 4-methyl-5-(2-phosphoethyl)-thiazole
Step 1 of 1: thiamine phosphate synthase (EC 2.5.1.3). Genes: thiE (SAMN04488073_2606, A0A1I6HAJ5)
  2-[(2R,5Z)-2-carboxy-4-methylthiazol-5(2H)-ylidene]ethyl phosphate + 4-amino-2-methyl-5-(diphosphooxymethyl)pyrimidine + 2 H(+) = thiamine phosphate + CO2 + diphosphate [RHEA:47844]
  4-methyl-5-(2-phosphooxyethyl)-thiazole + 4-amino-2-methyl-5-(diphosphooxymethyl)pyrimidine + H(+) = thiamine phosphate + diphosphate [RHEA:22328]
  2-(2-carboxy-4-methylthiazol-5-yl)ethyl phosphate + 4-amino-2-methyl-5-(diphosphooxymethyl)pyrimidine + 2 H(+) = thiamine phosphate + CO2 + diphosphate [RHEA:47848]

Sub-pathway: thiamine diphosphate from thiamine phosphate
Step 1 of 1: thiamine-phosphate kinase (EC 2.7.4.16). Genes: thiL (SAMN04488073_3341, A0A1I6I1V1)
  thiamine phosphate + ATP = thiamine diphosphate + ADP [RHEA:15913]

Not placed at a step:
Member: tRNA uracil 4-sulfurtransferase (EC 2.8.1.4). Genes: thiI (SAMN04488073_1835, A0A1I6GZ82)
  [ThiI sulfur-carrier protein]-S-sulfanyl-L-cysteine + a uridine in tRNA + 2 reduced [2Fe-2S]-[ferredoxin] + ATP + H(+) = [ThiI sulfur-carrier protein]-L-cysteine + a 4-thiouridine in tRNA + 2 oxidized [2Fe-2S]-[ferredoxin] + AMP + diphosphate [RHEA:24176]
  [ThiS sulfur-carrier protein]-C-terminal Gly-Gly-AMP + S-sulfanyl-L-cysteinyl-[cysteine desulfurase] + AH2 = [ThiS sulfur-carrier protein]-C-terminal-Gly-aminoethanethioate + L-cysteinyl-[cysteine desulfurase] + A + AMP + 2 H(+) [RHEA:43340]
Member: phosphomethylpyrimidine synthase (EC 4.1.99.17). Genes: thiC (SAMN04488073_3301, A0A1I6I1S8)
  5-amino-1-(5-phospho-beta-D-ribosyl)imidazole + S-adenosyl-L-methionine = 4-amino-2-methyl-5-(phosphooxymethyl)pyrimidine + CO + 5'-deoxyadenosine + formate + L-methionine + 3 H(+) [RHEA:24840]
Member: thiazole synthase (EC 2.8.1.10). Genes: thiG (SAMN04488073_1696, A0A1I6GWZ8)
  [ThiS sulfur-carrier protein]-C-terminal-Gly-aminoethanethioate + 2-iminoacetate + 1-deoxy-D-xylulose 5-phosphate = [ThiS sulfur-carrier protein]-C-terminal Gly-Gly + 2-[(2R,5Z)-2-carboxy-4-methylthiazol-5(2H)-ylidene]ethyl phosphate + 2 H2O + H(+) [RHEA:26297]
Member: aminopyrimidine aminohydrolase (EC 3.5.99.2). Genes: SAMN04488073_1261 (A0A1I6GP80)
  4-amino-5-aminomethyl-2-methylpyrimidine + H2O = 4-amino-5-hydroxymethyl-2-methylpyrimidine + NH4(+) [RHEA:31799]
  thiamine + H2O = 5-(2-hydroxyethyl)-4-methylthiazole + 4-amino-5-hydroxymethyl-2-methylpyrimidine + H(+) [RHEA:17509]
Other members. Genes: SAMN04488073_2607 (A0A1I6HAW4)
